Pathway: Vitamin B6 metabolism - Ornithinimicrobium faecis
KEGG pathway ofa00750
Organism: Ornithinimicrobium faecis (Prokaryotes > Bacteria > Actinomycetota > Ornithinimicrobium)
Genes are placed on KEGG's reference pathway by orthology. The organism may not use every step.
Class: Metabolism > Metabolism of cofactors and vitamins

[Reactions]
- 2-Oxo-3-hydroxy-4-phosphobutanoate <=> O-Phospho-4-hydroxy-L-threonine. O-Phospho-4-hydroxy-L-threonine + 2-Oxoglutarate <=> 2-Oxo-3-hydroxy-4-phosphobutanoate + L-Glutamate (R05085, EC 2.6.1.52). Catalysed by phosphoserine aminotransferase: serC (NF556_12940).
- Pyridoxine phosphate => Pyridoxal phosphate. Pyridoxine phosphate + Oxygen <=> Hydrogen peroxide + Pyridoxal phosphate (R00278, EC 1.4.3.5). Catalysed by pyridoxamine 5'-phosphate oxidase: pdxH (NF556_18340).
- D-Ribose 5-phosphate + D-Glyceraldehyde 3-phosphate + L-Glutamine => Pyridoxal phosphate. D-Ribose 5-phosphate + D-Glyceraldehyde 3-phosphate + L-Glutamine <=> Pyridoxal phosphate + L-Glutamate + 3 H2O + Orthophosphate (R10089, EC 4.3.3.6). Catalysed by pyridoxal 5'-phosphate synthase pdxS subunit: pdxS (NF556_10305); pyridoxal 5'-phosphate synthase pdxT subunit: pdxT (NF556_10320).
- O-Phospho-4-hydroxy-L-threonine => 4-Hydroxy-L-threonine. O-Phospho-4-hydroxy-L-threonine + H2O <=> 4-Hydroxy-L-threonine + Orthophosphate (R05086, EC 4.2.3.1). Catalysed by threonine synthase: thrC (NF556_15950).
- Pyridoxal => Pyridoxal phosphate. ATP + Pyridoxal <=> ADP + Pyridoxal phosphate (R00174, EC 2.7.1.35). Catalysed by pyridoxine kinase: NF556_20590.
- Pyridoxine <=> Pyridoxal. Pyridoxine + Oxygen <=> Pyridoxal + Hydrogen peroxide (R01711, EC 1.4.3.5). Catalysed by pyridoxamine 5'-phosphate oxidase: pdxH.
- Pyridoxine => Pyridoxine phosphate. ATP + Pyridoxine <=> ADP + Pyridoxine phosphate (R01909, EC 2.7.1.35). Catalysed by pyridoxine kinase: NF556_20590.
- Pyridoxamine phosphate => Pyridoxal phosphate. Pyridoxamine phosphate + H2O + Oxygen <=> Pyridoxal phosphate + Ammonia + Hydrogen peroxide (R00277, EC 1.4.3.5). Catalysed by pyridoxamine 5'-phosphate oxidase: pdxH.
- Pyridoxamine <=> Pyridoxal. Pyridoxamine + H2O + Oxygen <=> Pyridoxal + Ammonia + Hydrogen peroxide (R01710, EC 1.4.3.5). Catalysed by pyridoxamine 5'-phosphate oxidase: pdxH.
- Pyridoxamine => Pyridoxamine phosphate. ATP + Pyridoxamine <=> ADP + Pyridoxamine phosphate (R02493, EC 2.7.1.35). Catalysed by pyridoxine kinase: NF556_20590.

[Modules complete in this genome]
- Pyridoxal phosphate biosynthesis, R5P + glyceraldehyde-3P + glutamine => pyridoxal-P (M00916)
